Pathway: Porphyrin metabolism - Hypericibacter terrae
KEGG pathway htq00860
Organism: Hypericibacter terrae (Prokaryotes > Bacteria > Alphaproteobacteria > Hypericibacter)
Derived from the reference map by orthology, which does not show that the pathway is active here.
Class: Metabolism > Metabolism of cofactors and vitamins

Porphyrins are a group of chemical compounds with the backbone ring structure consisting of four linked pyrrole units. Metal complexes of porphyrins, as well as those of corrinoids with the one-carbon shorter ring structure, play important biological roles. They include iron-containing heme, magnesium-containing chlorophyll, nickel-containing coenzyme F430 and cobalt-containing cobamide (such as vitamin B12 coenzyme) as shown in this map.

Cobalamin biosynthesis, cobyrinate a,c-diamide => cobalamin (module M00122, complete in this genome):
1. Cob(II)yrinate a,c diamide => Adenosyl cobyrinate a,c diamide. 2 ATP + 2 Cob(II)yrinate a,c diamide + [Reduced NADPH---hemoprotein reductase] <=> 2 Triphosphate + 2 Adenosyl cobyrinate a,c diamide + [Oxidized NADPH---hemoprotein reductase] (R12184, EC 2.5.1.17). Catalysed by cob(I)alamin adenosyltransferase: pduO (FRZ44_46340); cob(I)alamin adenosyltransferase: cobO (FRZ44_39860).
2. Adenosyl cobyrinate a,c diamide => Adenosyl cobyrinate hexaamide. Adenosyl cobyrinate a,c diamide + 4 L-Glutamine + 4 ATP + 4 H2O <=> Adenosyl cobyrinate hexaamide + 4 L-Glutamate + 4 Orthophosphate + 4 ADP (R05225, EC 6.3.5.10). Catalysed by adenosylcobyric acid synthase: cobQ (FRZ44_39850).
3. Adenosyl cobyrinate hexaamide => Adenosyl cobinamide. ATP + Adenosyl cobyrinate hexaamide + (R)-1-Aminopropan-2-ol <=> ADP + Orthophosphate + Adenosyl cobinamide (R07302, EC 6.3.1.10). Catalysed by adenosylcobinamide-phosphate synthase: cobD (FRZ44_39840).
4. Adenosyl cobinamide => Adenosyl cobinamide phosphate. Adenosyl cobinamide + ATP <=> Adenosyl cobinamide phosphate + ADP (R05221, EC 2.7.1.156). Catalysed by adenosylcobinamide kinase / adenosylcobinamide-phosphate guanylyltransferase: cobP (FRZ44_39890). Alternatively: Adenosyl cobinamide + GTP <=> Adenosyl cobinamide phosphate + GDP (R06558, EC 2.7.1.156). Catalysed by adenosylcobinamide kinase / adenosylcobinamide-phosphate guanylyltransferase: cobP.
Alternative to steps 3-4: Adenosyl cobyrinate hexaamide => Adenosyl cobinamide phosphate. Adenosyl cobyrinate hexaamide + D-1-Aminopropan-2-ol O-phosphate + ATP <=> Adenosyl cobinamide phosphate + ADP + Orthophosphate (R06529, EC 6.3.1.10). Catalysed by adenosylcobinamide-phosphate synthase: cobD.
5. Adenosyl cobinamide phosphate => Adenosine-GDP-cobinamide. Adenosyl cobinamide phosphate + GTP <=> Adenosine-GDP-cobinamide + Diphosphate (R05222, EC 2.7.7.62). Catalysed by adenosylcobinamide kinase / adenosylcobinamide-phosphate guanylyltransferase: cobP.
6. New starting compound: Dimethylbenzimidazole => N1-(5-Phospho-alpha-D-ribosyl)-5,6-dimethylbenzimidazole. Nicotinate D-ribonucleotide + Dimethylbenzimidazole <=> Nicotinate + N1-(5-Phospho-alpha-D-ribosyl)-5,6-dimethylbenzimidazole + H+ (R04148, EC 2.4.2.21). Catalysed by nicotinate-nucleotide--dimethylbenzimidazole phosphoribosyltransferase: cobT (FRZ44_00360).
7. N1-(5-Phospho-alpha-D-ribosyl)-5,6-dimethylbenzimidazole => alpha-Ribazole. N1-(5-Phospho-alpha-D-ribosyl)-5,6-dimethylbenzimidazole + H2O <=> alpha-Ribazole + Orthophosphate (R04594, EC 3.1.3.73). Catalysed by alpha-ribazole phosphatase: FRZ44_00340.
8. Adenosine-GDP-cobinamide + alpha-Ribazole => Cobamide coenzyme. Cobamide coenzyme + GMP <=> Adenosine-GDP-cobinamide + alpha-Ribazole (R05223, EC 2.7.8.26). Catalysed by adenosylcobinamide-GDP ribazoletransferase: cobS (FRZ44_00350).

Cobalamin biosynthesis, anaerobic, uroporphyrinogen III => sirohydrochlorin => cobyrinate a,c-diamide (module M00924, partly present):
1. Uroporphyrinogen III => Precorrin 2. 2 S-Adenosyl-L-methionine + Uroporphyrinogen III <=> 2 S-Adenosyl-L-homocysteine + Precorrin 2 (R03194, EC 2.1.1.107). Catalysed by uroporphyrin-III C-methyltransferase / precorrin-2 dehydrogenase / sirohydrochlorin ferrochelatase: cysG (FRZ44_04060).
2. Precorrin 2 => Sirohydrochlorin. Precorrin 2 + NAD+ <=> Sirohydrochlorin + NADH + H+ (R03947, EC 1.3.1.76). Catalysed by uroporphyrin-III C-methyltransferase / precorrin-2 dehydrogenase / sirohydrochlorin ferrochelatase: cysG.
3. Sirohydrochlorin => Cobalt-sirohydrochlorin. Sirohydrochlorin + Cobalt ion <=> Cobalt-sirohydrochlorin + 2 H+ (R05807, EC 4.99.1.3). Catalysed by sirohydrochlorin cobaltochelatase: FRZ44_39830.
4. Cobalt-sirohydrochlorin => Cobalt-factor III. Cobalt-sirohydrochlorin + S-Adenosyl-L-methionine <=> Cobalt-factor III + S-Adenosyl-L-homocysteine (R05808, EC 2.1.1.151). Catalysed by precorrin-2/cobalt-factor-2 C20-methyltransferase: FRZ44_39800.
5. Cobalt-factor III => Cobalt-precorrin 4. S-Adenosyl-L-methionine + Cobalt-factor III + Reduced acceptor <=> S-Adenosyl-L-homocysteine + Cobalt-precorrin 4 + Acceptor (R11580, EC 2.1.1.272). Catalysed by cobalt-precorrin 5A hydrolase / cobalt-factor III methyltransferase / precorrin-3B C17-methyltransferase: cobJ (FRZ44_39790).
6. Cobalt-precorrin 4 => Cobalt-precorrin 5A. Cobalt-precorrin 4 + S-Adenosyl-L-methionine <=> Cobalt-precorrin 5A + S-Adenosyl-L-homocysteine (R05810, EC 2.1.1.271). Catalysed by precorrin-4/cobalt-precorrin-4 C11-methyltransferase: cobM (FRZ44_39780).
7. Cobalt-precorrin 5A => Cobalt-precorrin 5B. Cobalt-precorrin 5A + H2O <=> Cobalt-precorrin 5B + Acetaldehyde (R07772, EC 3.7.1.12). Catalysed by cobalt-precorrin 5A hydrolase / cobalt-factor III methyltransferase / precorrin-3B C17-methyltransferase: cobJ.
8. Cobalt-precorrin 5B => Cobalt-precorrin 6. Cobalt-precorrin 5B + S-Adenosyl-L-methionine <=> Cobalt-precorrin 6 + S-Adenosyl-L-homocysteine (R07773, EC 2.1.1.195). Catalysed by cobalt-precorrin-5B (C1)-methyltransferase: cbiD (FRZ44_39650).
9. Cobalt-precorrin 6 => Cobalt-dihydro-precorrin 6. Cobalt-precorrin 6 + NADH + H+ <=> Cobalt-dihydro-precorrin 6 + NAD+ (R05812, EC 1.3.1.106). Catalysed by precorrin-6A/cobalt-precorrin-6A reductase: FRZ44_39660.
10. Cobalt-dihydro-precorrin 6 => Cobalt-precorrin 7. Cobalt-dihydro-precorrin 6 + S-Adenosyl-L-methionine <=> Cobalt-precorrin 7 + S-Adenosyl-L-homocysteine + CO2 (R07774, EC 2.1.1.196). Catalysed by precorrin-6B C5,15-methyltransferase / cobalt-precorrin-6B C5,C15-methyltransferase: FRZ44_39810.
11. Cobalt-precorrin 7 => Cobalt-precorrin 8. Cobalt-precorrin 7 + S-Adenosyl-L-methionine <=> Cobalt-precorrin 8 + S-Adenosyl-L-homocysteine (R07775, EC 2.1.1.289). Catalysed by precorrin-6B C5,15-methyltransferase / cobalt-precorrin-6B C5,C15-methyltransferase: FRZ44_39810.
12. Cobalt-precorrin 8 <=> Cobyrinate (R05814, EC 5.4.99.60). Catalysed by precorrin-8X/cobalt-precorrin-8 methylmutase: cobH (FRZ44_39820).
13. Cobyrinate => Cob(II)yrinate a,c diamide. Cobyrinate + 2 L-Glutamine + 2 ATP + 2 H2O <=> Cob(II)yrinate a,c diamide + 2 L-Glutamate + 2 ADP + 2 Orthophosphate (R05815, EC 6.3.5.11). Catalysed by cobyrinic acid a,c-diamide synthase: FRZ44_39630.

Heme biosynthesis, plants and bacteria, glutamate => heme (module M00121, partly present):
1. L-Glutamate => L-Glutamyl-tRNA(Glu). tRNA(Glu) + L-Glutamate + ATP <=> L-Glutamyl-tRNA(Glu) + Diphosphate + AMP (R05578, EC 6.1.1.17). Catalysed by glutamyl-tRNA synthetase: gltX2 (FRZ44_24660), gltX1 (FRZ44_37250).
2. L-Glutamyl-tRNA(Glu) => (S)-4-Amino-5-oxopentanoate. L-Glutamyl-tRNA(Glu) + NADPH + H+ <=> (S)-4-Amino-5-oxopentanoate + tRNA(Glu) + NADP+ (R04109, EC 1.2.1.70). Catalysed by glutamyl-tRNA reductase: hemA (FRZ44_44630).
3. (S)-4-Amino-5-oxopentanoate => 5-Aminolevulinate. 5-Aminolevulinate <=> (S)-4-Amino-5-oxopentanoate (R02272, EC 5.4.3.8). Catalysed by glutamate-1-semialdehyde 2,1-aminomutase: FRZ44_30420, FRZ44_08560, atrB (FRZ44_18370), atrB (FRZ44_18400), FRZ44_19940, FRZ44_22310, hemL (FRZ44_23870), hemL (FRZ44_27670).
4. 5-Aminolevulinate => Porphobilinogen. 2 5-Aminolevulinate <=> Porphobilinogen + 2 H2O (R00036, EC 4.2.1.24). Catalysed by porphobilinogen synthase: FRZ44_29970.
5. Porphobilinogen => Hydroxymethylbilane. 4 Porphobilinogen + H2O <=> Hydroxymethylbilane + 4 Ammonia (R00084, EC 2.5.1.61). Catalysed by hydroxymethylbilane synthase: hemC (FRZ44_53190).
6. Hydroxymethylbilane => Uroporphyrinogen III. Reaction R03165. No gene is listed for this step.
7. Uroporphyrinogen III => Coproporphyrinogen III. Uroporphyrinogen III <=> Coproporphyrinogen III + 4 CO2 (R03197, EC 4.1.1.37). Catalysed by uroporphyrinogen decarboxylase: hemE (FRZ44_51980).
8. Coproporphyrinogen III => Protoporphyrinogen IX. Coproporphyrinogen III + Oxygen <=> Protoporphyrinogen IX + 2 CO2 + 2 H2O (R03220, EC 1.3.3.3). Catalysed by coproporphyrinogen III oxidase: hemF (FRZ44_09320). Alternatively: Coproporphyrinogen III + 2 S-Adenosyl-L-methionine <=> Protoporphyrinogen IX + 2 CO2 + 2 L-Methionine + 2 5'-Deoxyadenosine (R06895, EC 1.3.98.3). Catalysed by oxygen-independent coproporphyrinogen III oxidase: hemN (FRZ44_01310).
9. Protoporphyrinogen IX => Protoporphyrin. Protoporphyrinogen IX + 3 Acceptor <=> Protoporphyrin + 3 Reduced acceptor (R12605, EC 1.3.99.-). Catalysed by protoporphyrinogen IX oxidase: FRZ44_52000.
10. Protoporphyrin => Heme. Protoporphyrin + Fe2+ <=> Heme + 2 H+ (R00310, EC 4.98.1.1). Catalysed by protoporphyrin/coproporphyrin ferrochelatase: hemH (FRZ44_51990).

Cobalamin biosynthesis, aerobic, uroporphyrinogen III => precorrin 2 => cobyrinate a,c-diamide (module M00925, partly present):
1. Uroporphyrinogen III => Precorrin 2. Reaction R03194 (cysG), as in step 1 of module M00924.
2. Precorrin 2 => Precorrin 3A. S-Adenosyl-L-methionine + Precorrin 2 <=> S-Adenosyl-L-homocysteine + Precorrin 3A + H+ (R03948, EC 2.1.1.130). Catalysed by precorrin-2/cobalt-factor-2 C20-methyltransferase: FRZ44_39800.
3. Precorrin 3A => Precorrin 3B. Reaction R05217. No gene is listed for this step.
4. Precorrin 3B => Precorrin 4. S-Adenosyl-L-methionine + Precorrin 3B <=> S-Adenosyl-L-homocysteine + Precorrin 4 (R05180, EC 2.1.1.131). Catalysed by cobalt-precorrin 5A hydrolase / cobalt-factor III methyltransferase / precorrin-3B C17-methyltransferase: cobJ.
5. Precorrin 4 => Precorrin 5. S-Adenosyl-L-methionine + Precorrin 4 <=> S-Adenosyl-L-homocysteine + Precorrin 5 (R05181, EC 2.1.1.133). Catalysed by precorrin-4/cobalt-precorrin-4 C11-methyltransferase: cobM.
6. Precorrin 5 => Precorrin 6X. Reaction R05219. No gene is listed for this step.
7. Precorrin 6X => Precorrin 6Y. Precorrin 6Y + NADP+ <=> Precorrin 6X + NADPH + H+ (R05150, EC 1.3.1.54). Catalysed by precorrin-6A/cobalt-precorrin-6A reductase: FRZ44_39660.
8. Precorrin 6Y => Precorrin 8X. 2 S-Adenosyl-L-methionine + Precorrin 6Y <=> 2 S-Adenosyl-L-homocysteine + Precorrin 8X + CO2 (R05149, EC 2.1.1.132). Catalysed by precorrin-6B C5,15-methyltransferase / cobalt-precorrin-6B C5,C15-methyltransferase: FRZ44_39810.
9. Precorrin 8X <=> Hydrogenobyrinate (R05177, EC 5.4.99.61). Catalysed by precorrin-8X/cobalt-precorrin-8 methylmutase: cobH.
10. Hydrogenobyrinate => Hydrogenobyrinate a,c diamide. Hydrogenobyrinate + 2 L-Glutamine + 2 ATP + 2 H2O <=> Hydrogenobyrinate a,c diamide + 2 Orthophosphate + 2 L-Glutamate + 2 ADP (R05224, EC 6.3.5.9). Catalysed by cobyrinic acid a,c-diamide synthase: FRZ44_39630.
11. Hydrogenobyrinate a,c diamide => Cob(II)yrinate a,c diamide. Hydrogenobyrinate a,c diamide + Cobalt ion + ATP + H2O <=> Cob(II)yrinate a,c diamide + Orthophosphate + ADP + H+ (R05227, EC 6.6.1.2). Catalysed by cobaltochelatase CobN: cobN (FRZ44_39870); cobaltochelatase CobS: FRZ44_45080; cobaltochelatase CobT: cobT (FRZ44_45090).

Further reactions:
Coproporphyrin III => Fe-coproporphyrin III. Fe-coproporphyrin III + 2 H+ <=> Coproporphyrin III + Fe2+ (R11329, EC 4.99.1.9). Catalysed by protoporphyrin/coproporphyrin ferrochelatase: hemH.
Glycine => 5-Aminolevulinate. Succinyl-CoA + Glycine <=> 5-Aminolevulinate + CoA + CO2 (R00830, EC 2.3.1.37). Catalysed by 5-aminolevulinate synthase: FRZ44_36630.
Sirohydrochlorin => Siroheme. Siroheme + 2 H+ <=> Fe2+ + Sirohydrochlorin (R02864, EC 4.99.1.4). Catalysed by uroporphyrin-III C-methyltransferase / precorrin-2 dehydrogenase / sirohydrochlorin ferrochelatase: cysG.
Cob(I)yrinate a,c diamide => Adenosyl cobyrinate a,c diamide. Cob(I)yrinate a,c diamide + ATP <=> Adenosyl cobyrinate a,c diamide + Triphosphate (R05220, EC 2.5.1.17). Catalysed by cob(I)alamin adenosyltransferase: pduO; cob(I)alamin adenosyltransferase: cobO.
Uroporphyrinogen I => Coproporphyrinogen I. Uroporphyrinogen I <=> Coproporphyrinogen I + 4 CO2 (R04972, EC 4.1.1.37). Catalysed by uroporphyrinogen decarboxylase: hemE.
Fe2+ => Fe3+. Oxygen + 4 Fe2+ + 4 H+ <=> 4 Fe3+ + 2 H2O (R00078, EC 1.16.3.1). Catalysed by bacterioferritin: FRZ44_37520, bfr (FRZ44_45710).
Heme => Heme O. Heme + H2O + trans,trans-Farnesyl diphosphate <=> Heme O + Diphosphate (R07411, EC 2.5.1.141). Catalysed by heme o synthase: ctaB (FRZ44_07780).
Heme O => Heme A. Heme O + H2O + 2 Acceptor <=> Heme A + 2 Reduced acceptor (R07412, EC 1.17.99.9). Catalysed by heme a synthase: ctaA (FRZ44_45600).
Heme => Biliverdin-IX-delta + Fe2+. Heme + 3 Reduced acceptor + 3 Oxygen <=> Biliverdin-IX-delta + CO + Fe2+ + 3 Acceptor + 3 H2O (R11816, EC 1.14.99.58). Catalysed by heme oxygenase (biliverdin-IX-beta and delta-forming): FRZ44_01370.
Heme => Biliverdin-IX-beta + Fe2+. Heme + 3 Reduced acceptor + 3 Oxygen <=> Biliverdin-IX-beta + CO + Fe2+ + 3 Acceptor + 3 H2O (R11817, EC 1.14.99.58). Catalysed by heme oxygenase (biliverdin-IX-beta and delta-forming): FRZ44_01370.
Cob(I)alamin => Cobamide coenzyme. ATP + Cob(I)alamin <=> Triphosphate + Cobamide coenzyme (R01492, EC 2.5.1.17). Catalysed by cob(I)alamin adenosyltransferase: pduO; cob(I)alamin adenosyltransferase: cobO.
Cobinamide => Adenosyl cobinamide. ATP + Cobinamide <=> Triphosphate + Adenosyl cobinamide (R07268, EC 2.5.1.17). Catalysed by cob(I)alamin adenosyltransferase: pduO; cob(I)alamin adenosyltransferase: cobO.

Modules complete in this genome:
Cobalamin biosynthesis, cobyrinate a,c-diamide => cobalamin (M00122)
